A6HD23
Organism: Rattus norvegicus (translated from human by orthology)
Identifier: A6HD23

Regulation collected from pathway and interaction resources:
- Signalling regulators without a cited paper, each activates A6HD23: Kitlg [Wang]
- Mitf induces transcription of A6HD23 [ExTRI, SIGNOR, TFactS, DoRothEA confidence D; PMID 10405322, 10467408, 11157480, 11741327, 11751862, 15451032, 15464728, 18284417, 19067971, 1999537, 20513998, 7802662, 8839840, 9376586]
- Jun (Transcription factor Jun) induces transcription of A6HD23 [ExTRI, GEREDB, NTNU.Curated, TFactS; PMID 11157480, 11741327, 15464728, 16730810]
- Smad3 (SMAD family member 3) induces transcription of A6HD23 [ExTRI, GEREDB, NTNU.Curated, TFactS; PMID 14527958, 15451032, 16730810]
- Fos (Protein c-Fos) induces transcription of A6HD23 [ExTRI, GEREDB, NTNU.Curated, PAZAR, TFactS, DoRothEA confidence D; PMID 16730810]
- Smad4 (SMAD family member 4) induces transcription of A6HD23 [ExTRI, GEREDB, NTNU.Curated, TFactS; PMID 16730810]
- Binding partners, no direction known: A6HD23 [BioGRID, HINT, HPRD, Lit-BM-17; PMID 10500112, 9521329, 11325588, 12162961, 15781396, 16414069, 16681368, 18272363, 22192588, 22264487, 26878596, 29661938, 30128075, 30134249, 32057241, 33353951, 11533057]; A6I5C4 [DOMINO, SPIKE; PMID 17474147]; Nck1 [DOMINO, SPIKE; PMID 17474147]